# Photosynthesis > photophosphorylation > photosystem II > assembly > assembly factor (RBD1)

Organism: Vanilla planifolia
Source: MapMan bin assignment (PLAZA 5.0)

Genes assigned to this bin (1):
- HPP92_001948

Identifier: 1.1.1.3.15
Parent bin: Photosynthesis > photophosphorylation > photosystem II > assembly
